# alpha-Linolenic acid metabolism - Halalkalicoccus jeotgali
KEGG pathway hje00592
Organism: Halalkalicoccus jeotgali (Prokaryotes > Archaea > Methanobacteriota > Halalkalicoccus)
Projected from a reference pathway through KEGG orthologs, so not all of it need apply to this organism.
Class: Metabolism > Lipid metabolism

## Reactions
3-Oxo-OPC8-CoA => OPC6-CoA. OPC6-CoA + Acetyl-CoA <=> CoA + 3-Oxo-OPC8-CoA (R07891, EC 2.3.1.16). Catalysed by acetyl-CoA acyltransferase: HacjB3_04015, HacjB3_16236.
3-Oxo-OPC6-CoA => OPC4-CoA. OPC4-CoA + Acetyl-CoA <=> CoA + 3-Oxo-OPC6-CoA (R07895, EC 2.3.1.16). Catalysed by acetyl-CoA acyltransferase: HacjB3_04015, HacjB3_16236.
3-Oxo-OPC4-CoA => (+)-7-Isojasmonic acid CoA. (+)-7-Isojasmonic acid CoA + Acetyl-CoA <=> CoA + 3-Oxo-OPC4-CoA (R07899, EC 2.3.1.16). Catalysed by acetyl-CoA acyltransferase: HacjB3_04015, HacjB3_16236.
